Adenosylcobalamin biosynthesis in Halomonas lysinitropha

Class: Cofactor biosynthesis. Proteins placed by automatic annotation (unreviewed entries).

Sub-pathway: adenosylcobalamin from cob(II)yrinate a,c-diamide
Step 2 of 7: corrinoid adenosyltransferase (EC 2.5.1.17). Genes: btuR (HALO32_01457, A0A5K1I4R8)
  2 cob(II)alamin + reduced [electron-transfer flavoprotein] + 2 ATP = 2 adenosylcob(III)alamin + 2 triphosphate + oxidized [electron-transfer flavoprotein] + 3 H(+) [RHEA:28671]
  2 cob(II)yrinate a,c diamide + reduced [electron-transfer flavoprotein] + 2 ATP = 2 adenosylcob(III)yrinate a,c-diamide + 2 triphosphate + oxidized [electron-transfer flavoprotein] + 3 H(+) [RHEA:11528]
